One subsystem of EMBL GEMs Bacillus novalis FJAT 14227, a genome-scale metabolic model of Bacillus novalis FJAT 14227: 13 reactions and 8 genes.
The model file names no subsystems; reactions are grouped by the subsystem or pathway that their identifiers have in BiGG, VMH, KEGG or MetaCyc, so a group may be only a fragment of its pathway.

- H2O + 3'-AMP → Adenosine + Phosphate in the cytosol. 3  nucleotidase  3  AMP (EC 3.1.3.6), encoded by WP_066091865.1.
- H2O + 3'-UMP → Phosphate + Uridine in the cytosol. 3  nucleotidase  3  UMP (EC 3.1.3.6), encoded by WP_066091865.1.
- H2O + 3'-cmp → Cytidine + Phosphate in the cytosol. 3  nucleotidase  3  cMP (EC 3.1.3.6), encoded by WP_066091865.1.
- H2O + 3'-GMP → Guanosine + Phosphate in the cytosol. 3  nucleotidase  guanosine 3  phosphate (EC 3.1.3.6), encoded by WP_066091865.1.
- ATP + Deoxycytidine → ADP + DCMP + H+ in the cytosol. Deoxycytidine kinase (EC 2.7.1.145, 2.7.1.213, 2.7.1.74), encoded by WP_066094429.1.
- ATP + Deoxyinosine → ADP + DIMP in the cytosol. Deoxyinosine kinase, encoded by WP_066094432.1.
- GTP + NAD+ → GDP + H+ + NADP+ in the cytosol. NAD kinase  GTP (EC 2.7.1.23), encoded by WP_066084493.1.
- DATP + NAD+ → DADP + H+ + NADP+ in the cytosol. NAD kinase  dATP (EC 2.7.1.23), encoded by WP_066084493.1.
- DGTP + NAD+ → DGDP + H+ + NADP+ in the cytosol. NAD kinase  dGTP (EC 2.7.1.23), encoded by WP_066084493.1.
- DCTP + NAD+ → DCDP + H+ + NADP+ in the cytosol. NAD kinase  dCTP (EC 2.7.1.23), encoded by WP_066084493.1.
- DTTP + NAD+ → DTDP + H+ + NADP+ in the cytosol. NAD kinase  dTTP (EC 2.7.1.23), encoded by WP_066084493.1.
- ATP + N2-Formyl-N1-(5-phospho-D-ribosyl)glycinamide + L-Glutamine + H2O → ADP + 2-(Formamido)-N1-(5-phospho-D-ribosyl)acetamidine + L-Glutamate + 2 H+ + Phosphate in the cytosol. Phosphoribosylformylglycinamidine synthase (EC 6.3.5.3), encoded by WP_066095473.1 and WP_066095476.1 and WP_066095479.1.
- ATP + 2-(Formamido)-N1-(5-phospho-D-ribosyl)acetamidine → ADP + 5-amino-1-(5-phospho-D-ribosyl)imidazole + H+ + Phosphate in the cytosol. Phosphoribosylaminoimidazole synthetase (EC 6.3.3.1), encoded by WP_066095488.1.

Genes: WP_066091865.1, WP_066094429.1, WP_066094432.1, WP_066084493.1, WP_066095488.1, WP_066095473.1, WP_066095476.1, WP_066095479.1

Subsystem: Nucleotides and nucleic acids